A KEGG organism pathway
Organism: Sphingobium cloacae (Prokaryotes > Bacteria > Alphaproteobacteria > Sphingobium)
Derived from the reference map by orthology, which does not show that the pathway is active here.
Only part of this genome's gene assignments is listed here.

Genes
- SCLO_1008650: dihydrofolate reductase [K00287; EC 1.5.1.3]
- SCLO_1015100: B12-dependent methionine synthase [K00548; EC 2.1.1.13]
- SCLO_1015110: homocysteine S-methyltransferase [K00548; EC 2.1.1.13]
- SCLO_1013100: thymidylate synthase [K00560; EC 2.1.1.45]
- SCLO_1005980: serine hydroxymethyltransferase [K00600; EC 2.1.2.1]
- SCLO_1011760: 5-formyltetrahydrofolate cyclo-ligase [K01934; EC 6.3.3.2]

The pathway described above: Folate transport and metabolism - Sphingobium cloacae
KEGG pathway sclo04981
Class: Organismal Systems > Digestive system
